MapMan bin: RNA processing > pre-mRNA splicing > U2-type-intron-specific major spliceosome > U1 small nuclear ribonucleoprotein particle (snRNP) > protein factor (U1A)
Species: Sorghum bicolor
Database: MapMan bin assignment (PLAZA 5.0)
Identifier: 16.2.1.1.2
Parent bin: RNA processing > pre-mRNA splicing > U2-type-intron-specific major spliceosome > U1 small nuclear ribonucleoprotein particle (snRNP)

Genes assigned to this bin (1):
- LOC8076009 (U1 small nuclear ribonucleoprotein A)
